# Limonene and pinene degradation - Secundilactobacillus paracollinoides
KEGG pathway lpd00903
Organism: Secundilactobacillus paracollinoides (Prokaryotes > Bacteria > Bacilli > Secundilactobacillus)
Projected from a reference pathway through KEGG orthologs, so not all of it need apply to this organism.
Class: Metabolism > Metabolism of terpenoids and polyketides

Reactions
- (3S,6R)-6-Isopropenyl-3-methyl-2-oxo-oxepanone => (5R)-6-Hydroxy-5-isopropenyl-2-methylhexanoate. (3S,6R)-6-Isopropenyl-3-methyl-2-oxo-oxepanone + H2O <=> (5R)-6-Hydroxy-5-isopropenyl-2-methylhexanoate (R06391, EC 3.1.1.83). Catalysed by epsilon-lactone hydrolase: AYR62_00480.
- (4R,7R)-4-Isopropenyl-7-methyl-2-oxo-oxepanone => (3R)-6-Hydroxy-3-isopropenyl-heptanoate. (4R,7R)-4-Isopropenyl-7-methyl-2-oxo-oxepanone + H2O <=> (3R)-6-Hydroxy-3-isopropenyl-heptanoate (R06390, EC 3.1.1.83). Catalysed by epsilon-lactone hydrolase: AYR62_00480.
- (3S,6S)-6-Isopropenyl-3-methyl-2-oxo-oxepanone => (5S)-6-Hydroxy-5-isopropenyl-2-methylhexanoate. (3S,6S)-6-Isopropenyl-3-methyl-2-oxo-oxepanone + H2O <=> (5S)-6-Hydroxy-5-isopropenyl-2-methylhexanoate (R06393, EC 3.1.1.83). Catalysed by epsilon-lactone hydrolase: AYR62_00480.
- (4S,7R)-4-Isopropenyl-7-methyl-2-oxo-oxepanone => (3S)-6-Hydroxy-3-isopropenyl-heptanoate. (4S,7R)-4-Isopropenyl-7-methyl-2-oxo-oxepanone + H2O <=> (3S)-6-Hydroxy-3-isopropenyl-heptanoate (R06392, EC 3.1.1.83). Catalysed by epsilon-lactone hydrolase: AYR62_00480.
